TRNA-queuosine biosynthesis in Nitrospira lenta

Class: tRNA modification. Proteins placed by automatic annotation (unreviewed entries).

Member: preQ1 synthase (EC 1.7.1.13). Genes: queF (NITLEN_10649, A0A330L2Y4)
  7-aminomethyl-7-carbaguanine + 2 NADP(+) = 7-cyano-7-carbaguanine + 2 NADPH + 3 H(+) [RHEA:13409]
Member: tRNA-guanosine(34) preQ1 transglycosylase (EC 2.4.2.29). Genes: tgt (NITLEN_40225, A0A330L7U5)
  7-aminomethyl-7-carbaguanine + guanosine(34) in tRNA = 7-aminomethyl-7-carbaguanosine(34) in tRNA + guanine [RHEA:24104]
Member: S-adenosylmethionine:tRNA ribosyltransferase-isomerase (EC 2.4.99.17). Genes: queA (NITLEN_10489, A0A330L2H0)
  7-aminomethyl-7-carbaguanosine(34) in tRNA + S-adenosyl-L-methionine = epoxyqueuosine(34) in tRNA + adenine + L-methionine + 2 H(+) [RHEA:32155]
Member: epoxyqueuosine reductase (EC 1.17.99.6). Genes: queG (NITLEN_10375, A0A330L226)
  epoxyqueuosine(34) in tRNA + AH2 = queuosine(34) in tRNA + A + H2O [RHEA:32159]
